Organism: Pyrolobus fumarii 1A, genome GCF_000223395.1 (Crenarchaeota); 21 of 26 orthologous groups of one pathway present.

- AlaS, Alanyl-tRNA synthetase (COG0013; EC 6.1.1.7): PYRFU_RS04875 (WP_014026524.1, 916 aa)
- AsnS, Aspartyl/asparaginyl-tRNA synthetase (COG0017; EC 6.1.1.22): PYRFU_RS03160 (WP_167827958.1, 457 aa)
- ArgS, Arginyl-tRNA synthetase (COG0018; EC 6.1.1.19): PYRFU_RS06670 (WP_014026895.1, 660 aa)
- CysS, Cysteinyl-tRNA synthetase (COG0215; EC 6.1.1.16): PYRFU_RS07670 (WP_048191895.1, 483 aa)
- GatA, Asp-tRNAAsn/Glu-tRNAGln amidotransferase A subunit or related amidase (COG0154; EC 6.3.5.7): PYRFU_RS01485 (WP_014025835.1, 501 aa)
- GatB, Asp-tRNAAsn/Glu-tRNAGln amidotransferase B subunit (COG0064): PYRFU_RS03275 (WP_048191500.1, 488 aa)
- GatC, Asp-tRNAAsn/Glu-tRNAGln amidotransferase C subunit (COG0721): PYRFU_RS01390 (WP_014025816.1, 98 aa)
- GRS1, Glycyl-tRNA synthetase (COG0423; EC 6.1.1.14): PYRFU_RS08375 (WP_014027238.1, 588 aa)
- HisS, Histidyl-tRNA synthetase (COG0124; EC 6.1.1.21): PYRFU_RS06360 (WP_014026836.1, 433 aa)
- IleS, Isoleucyl-tRNA synthetase (COG0060; EC 6.1.1.5): PYRFU_RS08140 (WP_014027188.1, 1061 aa)
- LeuS, Leucyl-tRNA synthetase (COG0495; EC 6.1.1.4): PYRFU_RS01310 (WP_014025799.1, 1000 aa)
- LysS, Lysyl-tRNA synthetase (class I) (COG1384; EC 6.1.1.6): PYRFU_RS04965 (WP_014026542.1, 560 aa)
- MetG, Methionyl-tRNA synthetase (COG0143; EC 6.1.1.10): PYRFU_RS04415 (WP_209442503.1, 572 aa)
- PheS, Phenylalanyl-tRNA synthetase alpha subunit (COG0016; EC 6.1.1.20): PYRFU_RS03695 (WP_014026296.1, 490 aa)
- PheT, Phenylalanyl-tRNA synthetase beta subunit (COG0072; EC 6.1.1.20): PYRFU_RS06475 (WP_014026860.1, 563 aa)
- ProS, Prolyl-tRNA synthetase (COG0442; EC 6.1.1.15): PYRFU_RS04025 (WP_014026359.1, 482 aa)
- SerS, Seryl-tRNA synthetase (COG0172; EC 6.1.1.11): PYRFU_RS07415 (WP_014027041.1, 463 aa)
- TrpS, Tryptophanyl-tRNA synthetase (COG0180; EC 6.1.1.2): PYRFU_RS08835 (WP_014027331.1, 372 aa)
- TyrS, Tyrosyl-tRNA synthetase (COG0162; EC 6.1.1.1): PYRFU_RS02080 (WP_014025953.1, 364 aa)
- ThrS, Threonyl-tRNA synthetase (COG0441; EC 6.1.1.3): PYRFU_RS04860 (WP_014026521.1, 626 aa)
- ValS, Valyl-tRNA synthetase (COG0525; EC 6.1.1.9): PYRFU_RS09100 (WP_014027385.1, 817 aa)
Not found in this genome: AspS (COG0173), GlyS (COG0751), GlyQ (COG0752), LysU (COG1190), SepRS (COG2024)

Pathway or system: Aminoacyl-tRNA synthetases.
